Pathway: Taurine and hypotaurine metabolism - Pseudomonas cremoricolorata
KEGG pathway psw00430
Organism: Pseudomonas cremoricolorata (Prokaryotes > Bacteria > other Gammaproteobacteria > Pseudomonas)
Derived from the reference map by orthology, which does not show that the pathway is active here.
Class: Metabolism > Metabolism of other amino acids

[Reactions]
Acetyl-CoA <=> Acetyl phosphate. Acetyl-CoA + Orthophosphate <=> CoA + Acetyl phosphate (R00230, EC 2.3.1.8). Catalysed by phosphate acetyltransferase: LK03_09500.
L-Glutamate => 2-Oxoglutarate. L-Glutamate + NAD+ + H2O <=> 2-Oxoglutarate + Ammonia + NADH + H+ (R00243, EC 1.4.1.2). Catalysed by glutamate dehydrogenase: LK03_20330.
Taurine => 5-L-Glutamyl-taurine. (5-L-Glutamyl)-peptide + Taurine <=> Peptide + 5-L-Glutamyl-taurine (R01687, EC 2.3.2.2). Catalysed by gamma-glutamyltranspeptidase / glutathione hydrolase: LK03_08895.
Taurine => Aminoacetaldehyde + Sulfite. Taurine + 2-Oxoglutarate + Oxygen <=> Sulfite + Aminoacetaldehyde + Succinate + CO2 (R05320, EC 1.14.11.17). Catalysed by taurine dioxygenase: LK03_05120.

[Compounds on the reference map, across all species]
Pyruvate; Acetyl-CoA; L-Glutamate; 2-Oxoglutarate; Acetate; L-Alanine; Acetaldehyde; Sulfite; L-Cysteine; Acetyl phosphate; Taurine; L-Cysteate; Hypotaurine; Sulfoacetaldehyde; 3-Sulfino-L-alanine; Cysteamine; Taurocyamine; N-Phosphotaurocyamine; Taurocholate; 2-Hydroxyethanesulfonate; 5-L-Glutamyl-taurine; Aminoacetaldehyde; Sulfoacetate; Sulfoacetyl-CoA

[Related pathways]
Cysteine and methionine metabolism; Cyanoamino acid metabolism; Glutathione metabolism; Pyruvate metabolism; Sulfur metabolism
